Organism: Rattus norvegicus

Receptors in cell-cell communication lists:
1. Lrp1 (Prolow-density lipoprotein receptor-related protein 1): listed by ConnectomeDB2025; inferred from the human pair; PMID 8824219
2. Sdc4 (Syndecan-4): listed by ConnectomeDB2025; inferred from the human pair; PMID 8621465
3. Vldlr (Very low-density lipoprotein receptor): listed by ConnectomeDB2025; inferred from the human pair; PMID 11278667

Ligand: Tfpi
Protein name: Tissue factor pathway inhibitor